6q16 copy number variation
Equus caballus pathway, WikiPathways WP5400
This pathway was inferred from Homo sapiens pathway WP5400.gpml (WP5400_r140835) with a 100.0% conversion rate.
Classified as: Down syndrome; disease pathway; melanocortin system pathway; leptin system pathway

SIM1 is the only gene found in the region 6q12 (chr6:100,836,750-100,911,811). A deletion or loss of function results in developmental delay and neuropsyschiatric disorders as well as severe obesity. SIM1 is a transcription factor responsible for several processes in neurogenesis and is stimulated by the leptin-melanocortin pathway.

Interactions (the order is not curated; it follows the arrows of the diagram):
1. LEP binds LEPR
2. LEPR stimulates POMC (PMID 17196040)
3. POMC stimulates MC4R
4. MC4R stimulates SIM1 (PMID 17196040)
5. MC4R stimulates BDNF (PMID 17196040)
6. SIM1 binds ARNT (PMID 11782478, 9020169)
7. BDNF stimulates NTRK2 (PMID 17196040)
8. (INSR, GHSR, LEPR) -| NPY (PMID 17196040)
9. (INSR, GHSR, LEPR) stimulates AGRP (PMID 17196040)
10. AGRP -| MC4R (PMID 17196040)
11. INS binds INSR
12. INSR stimulates POMC (PMID 17196040)
13. GHRL binds GHSR

Genes and proteins (14): NPY, ARNT, LEP, SIM1, GHRL, MC4R, POMC, BDNF, INSR, AGRP, GHSR, INS, NTRK2, LEPR

Linked pathways: Leptin / melanocortin pathway
References:
- Probst MR et al. (1997) Two murine homologs of the Drosophila single-minded protein that interact with the mouse aryl hydrocarbon receptor nuclear translocator protein. J Biol Chem. PMID 9020169
- Woods SL et al. (2002) Differential activities of murine single minded 1 (SIM1) and SIM2 on a hypoxic response element. Cross-talk between basic helix-loop-helix/per-Arnt-Sim homology transcription factors. J Biol Chem. PMID 11782478
- Mutch DM et al. (2006) Unraveling the genetics of human obesity. PLoS Genet. PMID 17196040